Organism: Clostridium tagluense. Proteins placed by automatic annotation (unreviewed entries).

Member: choline trimethylamine-lyase (EC 4.3.99.4). Genes: cutC_1 (Ctaglu_04510, A0A401UH03), cutC (Ctaglu_32540, A0A401UQ41)
  choline = trimethylamine + acetaldehyde [RHEA:35095]
Member. Genes: cutD (Ctaglu_04520, A0A401UH66)
  glycyl-[protein] + reduced [flavodoxin] + S-adenosyl-L-methionine = glycin-2-yl radical-[protein] + semiquinone [flavodoxin] + 5'-deoxyadenosine + L-methionine + H(+) [RHEA:61976]

Pathway: choline degradation (amine and polyamine metabolism) in Clostridium tagluense.
